Organism: Ketogulonicigenium vulgare WSH-001. Proteins placed by automatic annotation (unreviewed entries).

Sub-pathway: pyridoxal 5'-phosphate from pyridoxine 5'-phosphate
Step 1 of 1: pyridoxal 5'-phosphate synthase (EC 1.4.3.5). Genes: pdxH (KVU_0618, F9Y3U3)
  pyridoxine 5'-phosphate + O2 = pyridoxal 5'-phosphate + H2O2 [RHEA:15149]
  pyridoxamine 5'-phosphate + O2 + H2O = pyridoxal 5'-phosphate + H2O2 + NH4(+) [RHEA:15817]

Pathway: pyridoxal 5'-phosphate salvage (cofactor metabolism) in Ketogulonicigenium vulgare WSH-001.
